Regulon: MELO3C016260 targets
Species: Cucumis melo
Database: PlantRegMap
Method: promoter scan with the factor's binding motif, no further support

Genes with the motif in their promoter (528):
MELO3C017898, MELO3C025056, MELO3C009563, MELO3C022623, MELO3C007466, MELO3C009965, MELO3C014750, MELO3C016950, MELO3C014172, MELO3C007122, MELO3C010468, MELO3C013356, MELO3C002770, MELO3C002875, MELO3C020993, MELO3C006984, MELO3C012072, MELO3C012493, MELO3C018440, MELO3C007771, MELO3C018588, MELO3C025619, MELO3C003328, MELO3C016117, MELO3C002033,
MELO3C019058, MELO3C010012, MELO3C011076, MELO3C003330, MELO3C003291, MELO3C008493, MELO3C001964, MELO3C010396, MELO3C016795, MELO3C026327, MELO3C027378, MELO3C024172, MELO3C024951, MELO3C021508, MELO3C011996, MELO3C022405, MELO3C009061, MELO3C005563, MELO3C022496, MELO3C002357, MELO3C004417, MELO3C014542, MELO3C002602, MELO3C022598, MELO3C024683,
MELO3C013826, MELO3C023710, MELO3C007299, MELO3C000802, MELO3C004712, MELO3C026599, MELO3C012536, MELO3C025579, MELO3C000450, MELO3C021541, MELO3C006758, MELO3C019217, MELO3C011258, MELO3C005908, MELO3C011469, MELO3C025307, MELO3C018617, MELO3C002245, MELO3C007465, MELO3C024824, MELO3C013296, MELO3C008526, MELO3C023092, MELO3C027277, MELO3C018965,
MELO3C004811, MELO3C014610, MELO3C019797, MELO3C013481, MELO3C022199, MELO3C024899, MELO3C026844, MELO3C003335, MELO3C014013, MELO3C000851, MELO3C006983, MELO3C010669, MELO3C023440, MELO3C008735, MELO3C027414, MELO3C026100, MELO3C015749, MELO3C006861, MELO3C025035, MELO3C002067, MELO3C024866, MELO3C021159, MELO3C004649, MELO3C019218, MELO3C017129,
MELO3C008137, MELO3C022967, MELO3C023500, MELO3C024392, MELO3C002236, MELO3C006621, MELO3C016024, MELO3C008087, MELO3C024179, MELO3C021739, MELO3C013809, MELO3C027328, MELO3C022966, MELO3C026487, MELO3C012788, MELO3C023691, MELO3C016118, MELO3C017722, MELO3C009394, MELO3C002084, MELO3C006129, MELO3C026717, MELO3C024795, MELO3C025526, MELO3C000153,
MELO3C008161, MELO3C021311, MELO3C014673, MELO3C007307, MELO3C008163, MELO3C026325, MELO3C020548, MELO3C002363, MELO3C010256, MELO3C003814, MELO3C008469, MELO3C007854, MELO3C003099, MELO3C017344, MELO3C010463, MELO3C002500, MELO3C004172, MELO3C021467, MELO3C018494, MELO3C019977, MELO3C018295, MELO3C007552, MELO3C010021, MELO3C015759, MELO3C003270,
MELO3C003584, MELO3C024101, MELO3C011924, MELO3C000572, MELO3C026762, MELO3C018577, MELO3C003279, MELO3C008740, MELO3C003176, MELO3C015599, MELO3C024523, MELO3C004112, MELO3C007323, MELO3C016065, MELO3C015121, MELO3C000041, MELO3C003861, MELO3C019377, MELO3C011790, MELO3C012909, MELO3C025243, MELO3C005349, MELO3C016890, MELO3C019752, MELO3C015744,
MELO3C017824, MELO3C024609, MELO3C021506, MELO3C014023, MELO3C020866, MELO3C019451, MELO3C009807, MELO3C002543, MELO3C015563, MELO3C022962, MELO3C012659, MELO3C016784, MELO3C016725, MELO3C000236, MELO3C007204, MELO3C004023, MELO3C004685, MELO3C021769, MELO3C005510, MELO3C003131, MELO3C007463, MELO3C026838, MELO3C021758, MELO3C013077, MELO3C013611,
MELO3C017462, MELO3C012034, MELO3C003709, MELO3C014404, MELO3C024019, MELO3C018418, MELO3C026533, MELO3C025126, MELO3C016821, MELO3C025310, MELO3C023876, MELO3C011852, MELO3C009133, MELO3C003381, MELO3C010932, MELO3C009776, MELO3C006701, MELO3C017220, MELO3C009367, MELO3C020025, MELO3C025478, MELO3C009855, MELO3C017245, MELO3C018199, MELO3C025101,
MELO3C012997, MELO3C014931, MELO3C011894, MELO3C023505, MELO3C000249, MELO3C007878, MELO3C025515, MELO3C016995, MELO3C026716, MELO3C023485, MELO3C023406, MELO3C022168, MELO3C024953, MELO3C016835, MELO3C003088, MELO3C026162, MELO3C015443, MELO3C024815, MELO3C003193, MELO3C020919, MELO3C017341, MELO3C003508, MELO3C010919, MELO3C010402, MELO3C024066,
MELO3C026042, MELO3C025209, MELO3C005246, MELO3C018353, MELO3C003492, MELO3C002575, MELO3C010263, MELO3C002829, MELO3C001984, MELO3C008602, MELO3C000051, MELO3C002722, MELO3C004547, MELO3C003753, MELO3C021956, MELO3C013479, MELO3C006683, MELO3C007880, MELO3C012787, MELO3C022288, MELO3C027192, MELO3C008139, MELO3C002057, MELO3C021427, MELO3C006821,
MELO3C003345, MELO3C003796, MELO3C025591, MELO3C014260, MELO3C004949, MELO3C022642, MELO3C024685, MELO3C018102, MELO3C000135, MELO3C025409, MELO3C003600, MELO3C021454, MELO3C016564, MELO3C007284, MELO3C019202, MELO3C009804, MELO3C012927, MELO3C003159, MELO3C000156, MELO3C005264, MELO3C020476, MELO3C022553, MELO3C020022, MELO3C016022, MELO3C009793,
MELO3C005452, MELO3C018485, MELO3C004584, MELO3C024754, MELO3C019854, MELO3C018804, MELO3C008162, MELO3C014899, MELO3C008993, MELO3C013490, MELO3C023801, MELO3C003141, MELO3C020864, MELO3C017654, MELO3C023199, MELO3C026518, MELO3C015194, MELO3C014926, MELO3C027045, MELO3C026556, MELO3C017866, MELO3C000350, MELO3C002625, MELO3C009558, MELO3C021276,
MELO3C021507, MELO3C002130, MELO3C017001, MELO3C003411, MELO3C019560, MELO3C003033, MELO3C025571, MELO3C004457, MELO3C000494, MELO3C016425, MELO3C026360, MELO3C010068, MELO3C010804, MELO3C009381, MELO3C010925, MELO3C013711, MELO3C023315, MELO3C019107, MELO3C016137, MELO3C017117, MELO3C015471, MELO3C004954, MELO3C025612, MELO3C008327, MELO3C016180,
MELO3C009652, MELO3C002068, MELO3C002696, MELO3C002328, MELO3C004803, MELO3C014589, MELO3C005014, MELO3C008005, MELO3C023579, MELO3C007208, MELO3C004015, MELO3C008042, MELO3C002981, MELO3C013013, MELO3C008518, MELO3C007693, MELO3C006736, MELO3C016053, MELO3C026804, MELO3C020483, MELO3C009436, MELO3C005660, MELO3C016062, MELO3C022081, MELO3C003623,
MELO3C020349, MELO3C006418, MELO3C011757, MELO3C024543, MELO3C015878, MELO3C018514, MELO3C022104, MELO3C012120, MELO3C015543, MELO3C006709, MELO3C001426, MELO3C004540, MELO3C025480, MELO3C000377, MELO3C014778, MELO3C022334, MELO3C023698, MELO3C013360, MELO3C017187, MELO3C020076, MELO3C009390, MELO3C015283, MELO3C015157, MELO3C022564, MELO3C010673,
MELO3C002690, MELO3C008756, MELO3C009839, MELO3C001346, MELO3C007405, MELO3C011680, MELO3C027058, MELO3C011558, MELO3C004596, MELO3C022090, MELO3C004503, MELO3C005979, MELO3C024638, MELO3C011086, MELO3C019330, MELO3C026636, MELO3C025078, MELO3C023198, MELO3C015350, MELO3C022946, MELO3C024517, MELO3C005301, MELO3C022123, MELO3C022505, MELO3C006596,
MELO3C007155, MELO3C009236, MELO3C006577, MELO3C006576, MELO3C019646, MELO3C009072, MELO3C021745, MELO3C027390, MELO3C016125, MELO3C014252, MELO3C023429, MELO3C020896, MELO3C009794, MELO3C017331, MELO3C023830, MELO3C010660, MELO3C008500, MELO3C004749, MELO3C011867, MELO3C003573, MELO3C022080, MELO3C024684, MELO3C015789, MELO3C009037, MELO3C025784,
MELO3C021689, MELO3C018800, MELO3C002975, MELO3C007616, MELO3C019173, MELO3C008832, MELO3C020537, MELO3C001033, MELO3C020683, MELO3C011640, MELO3C016864, MELO3C016070, MELO3C019504, MELO3C017037, MELO3C001739, MELO3C008241, MELO3C006416, MELO3C012403, MELO3C002228, MELO3C026516, MELO3C008819, MELO3C019176, MELO3C026696, MELO3C014076, MELO3C025380,
MELO3C026655, MELO3C010412, MELO3C020455, MELO3C013669, MELO3C026362, MELO3C006494, MELO3C020542, MELO3C016541, MELO3C021296, MELO3C017646, MELO3C012599, MELO3C021923, MELO3C013902, MELO3C014201, MELO3C007316, MELO3C000770, MELO3C007175, MELO3C007076, MELO3C002621, MELO3C020356, MELO3C012526, MELO3C022602, MELO3C022762, MELO3C011540, MELO3C025162,
MELO3C005617, MELO3C015827, MELO3C026321, MELO3C017036, MELO3C014470, MELO3C019899, MELO3C002622, MELO3C026077, MELO3C014995, MELO3C004563, MELO3C027319, MELO3C007525, MELO3C015156, MELO3C011490, MELO3C006311, MELO3C013744, MELO3C006215, MELO3C019978, MELO3C019733, MELO3C004866, MELO3C017811, MELO3C026345, MELO3C003124, MELO3C017450, MELO3C002301,
MELO3C019275, MELO3C013084, MELO3C008899
